EMBL GEMs Nitrosomonas mobilis: Transport, Outer Membrane Porin
Organism: Nitrosomonas mobilis
53 reactions and 3 genes.
The model file names no subsystems; reactions are grouped by the subsystem or pathway that their identifiers have in BiGG, VMH, KEGG or MetaCyc, so a group may be only a fragment of its pathway.

- L-alanine-D-glutamate-meso-2,6-diaminoheptanedioate [extracellular space] <-> L-alanine-D-glutamate-meso-2,6-diaminoheptanedioate [periplasm]. LalaDgluMdap (tripeptide) transport via diffusion (extracellular to periplasm), no gene assigned.
- Acetate [extracellular space] <-> Acetate [periplasm]. Acetate transport via diffusion (extracellular to periplasm), encoded by WP_090284954.1.
- D-Alanyl-D-alanine [extracellular space] <-> D-Alanyl-D-alanine [periplasm]. D-alanyl-D-alanine (DalaDala) transport via diffusion (extracellular to periplasm), no gene assigned.
- Arsenite [extracellular space] <-> Arsenite [periplasm]. Arsenite transport via diffusion (extracellular to periplasm), no gene assigned.
- L-Aspartate [extracellular space] <-> L-Aspartate [periplasm]. L-aspartate transport via diffusion (extracellular to periplasm), no gene assigned.
- Butyrate (n-C4:0) [extracellular space] <-> Butyrate (n-C4:0) [periplasm]. Butyrate transport via diffusion (extracellular to periplasm), encoded by WP_090284954.1.
- Calcium [extracellular space] <-> Calcium [periplasm]. Calcium (Ca+2) transport via diffusion (extracellular to periplasm) (EC 3.6.3.8), encoded by WP_090284954.1.
- Cadmium [extracellular space] <-> Cadmium [periplasm]. Cadmium (Cd+2) transport via diffusion (extracellular to periplasm), encoded by WP_090284954.1.
- Citrate [extracellular space] <-> Citrate [periplasm]. Citrate transport via diffusion (extracellular to periplasm), no gene assigned.
- Chloride [extracellular space] <-> Chloride [periplasm]. Chloride (Cl-1) transport via diffusion (extracellular to periplasm), encoded by WP_090284954.1.
- CO2 [extracellular space] <-> CO2 [periplasm]. CO2 transport via diffusion (extracellular to periplasm), encoded by WP_090284954.1.
- Co2+ [extracellular space] <-> Co2+ [periplasm]. Cobalt (Co+2) transport via diffusion (extracellular to periplasm), encoded by WP_090284954.1.
- Cu2+ [extracellular space] <-> Cu2+ [periplasm]. Copper (Cu+2) transport via diffusion (extracellular to periplasm), encoded by WP_090284954.1.
- Cu+ [extracellular space] <-> Cu+ [periplasm]. Copper (Cu+1) transport via diffusion (extracellular to periplasm), encoded by WP_090284954.1.
- D-Alanine [extracellular space] <-> D-Alanine [periplasm]. D-Alanine transport via diffusion (extracellular to periplasm), no gene assigned.
- Ethanol [extracellular space] <-> Ethanol [periplasm]. Ethanol transport via diffusion (extracellular to periplasm), encoded by WP_090284954.1.
- Fe2+ [extracellular space] <-> Fe2+ [periplasm]. Iron (II) transport via diffusion (extracellular to periplasm), encoded by WP_090284954.1.
- Fe3+ [extracellular space] <-> Fe3+ [periplasm]. Iron (III) transport via diffusion (extracellular to periplasm), encoded by WP_090284954.1.
- Formate [extracellular space] <-> Formate [periplasm]. Formate transport via diffusion (extracellular to periplasm), encoded by WP_090284954.1.
- Sn-Glycero-3-phosphoethanolamine [extracellular space] <-> Sn-Glycero-3-phosphoethanolamine [periplasm]. Glycero-3-phosphoethanolamine transport via diffusion (extracellular to periplasm), no gene assigned.
- D-Glucose [extracellular space] <-> D-Glucose [periplasm]. Glucose transport via diffusion (extracellular to periplasm), no gene assigned.
- D-Glucuronate [extracellular space] <-> D-Glucuronate [periplasm]. D-glucuronat transport via diffusion (extracellular to periplasm), encoded by WP_090284954.1.
- Glycerol [extracellular space] <-> Glycerol [periplasm]. Glycerol transport via diffusion (extracellular to periplasm), encoded by WP_090284954.1.
- H2O [extracellular space] <-> H2O [periplasm]. H2O transport via diffusion (extracellular to periplasm), encoded by WP_090284954.1 or WP_090286850.1 (can also be spontaneous).
- Hydrogen sulfide [extracellular space] <-> Hydrogen sulfide [periplasm]. H2s transport via diffusion (extracellular to periplasm), no gene assigned.
- H2 [extracellular space] <-> H2 [periplasm]. Hydrogen transport via diffusion (extracellular to periplasm), encoded by WP_090284954.1.
- H+ [extracellular space] <-> H+ [periplasm]. Proton transport via diffusion (extracellular to periplasm), encoded by WP_090284954.1.
- Hypoxanthine [extracellular space] <-> Hypoxanthine [periplasm]. Hypoxanthine transport via diffusion (extracellular to periplasm), encoded by WP_090284954.1.
- L-Isoleucine [extracellular space] <-> L-Isoleucine [periplasm]. L-isoleucine transport via diffusion (extracellular to periplasm), encoded by WP_090284954.1.
- Potassium [extracellular space] <-> Potassium [periplasm]. Potassium transport via diffusion (extracellular to periplasm), encoded by WP_090284954.1.
- L-Leucine [extracellular space] <-> L-Leucine [periplasm]. L-leucine transport via diffusion (extracellular to periplasm), encoded by WP_090284954.1.
- L-Lactate [extracellular space] <-> L-Lactate [periplasm]. L-lactate transport via diffusion (extracellular to periplasm), no gene assigned.
- Methanol [extracellular space] <-> Methanol [periplasm]. Methanol transport via diffusion (extracellular to periplasm), encoded by WP_090284954.1.
- Magnesium [extracellular space] <-> Magnesium [periplasm]. Magnesium (Mg+2) transport via diffusion (extracellular to periplasm), encoded by WP_090284954.1.
- Mn2+ [extracellular space] <-> Mn2+ [periplasm]. Manganese (Mn+2) transport via diffusion (extracellular to periplasm), encoded by WP_090284954.1.
- Sodium [extracellular space] <-> Sodium [periplasm]. Sodium transport via diffusion (extracellular to periplasm), encoded by WP_090284954.1.
- Ammonium [extracellular space] <-> Ammonium [periplasm]. Ammonia transport via diffusion (extracellular to periplasm), encoded by WP_090284954.1 (can also be spontaneous).
- Nickel [extracellular space] <-> Nickel [periplasm]. Nickel transport via diffusion (extracellular to periplasm), encoded by WP_090284954.1.
- Nitrite [extracellular space] <-> Nitrite [periplasm]. Nitrite transport via diffusion (extracellular to periplasm), encoded by WP_090284954.1.
- Nitrate [extracellular space] <-> Nitrate [periplasm]. Nitrate transport via diffusion (extracellular to periplasm), encoded by WP_090284954.1.
- Phosphate [extracellular space] <-> Phosphate [periplasm]. Phosphate transport via diffusion (extracellular to periplasm), encoded by WP_090284954.1.
- Propionate (n-C3:0) [extracellular space] <-> Propionate (n-C3:0) [periplasm]. Propionate transport via diffusion, encoded by WP_090284954.1.
- L-Prolinylglycine [extracellular space] <-> L-Prolinylglycine [periplasm]. L-Prolinylglycine transport via diffusion (extracellular to periplasm), no gene assigned.
- Putrescine [extracellular space] <-> Putrescine [periplasm]. Putrescine transport via diffusion (extracellular to periplasm), no gene assigned.
- Pyruvate [extracellular space] <-> Pyruvate [periplasm]. Pyruvate transport via diffusion (extracellular to periplasm), encoded by WP_090284954.1.
- Sulfite [extracellular space] <-> Sulfite [periplasm]. Sulfite transport via diffusion (extracellular to periplasm), encoded by WP_090284954.1.
- Sulfate [extracellular space] <-> Sulfate [periplasm]. Sulfate transport via diffusion (extracellular to periplasm), encoded by WP_090284954.1.
- Succinate [extracellular space] <-> Succinate [periplasm]. Succinate transport via diffusion (extracellular to periplasm), no gene assigned.
- Taurine [extracellular space] <-> Taurine [periplasm]. Taurine transport via diffusion (extracellular to periplasm), encoded by WP_090284954.1.
- Thiosulfate [extracellular space] <-> Thiosulfate [periplasm]. Thiosulfate transport via diffusion (extracellular to periplasm), encoded by WP_090284954.1.
- Urea [extracellular space] <-> Urea [periplasm]. Urea transport via diffusion (extracellular to periplasm), encoded by WP_090286294.1.
- L-Valine [extracellular space] <-> L-Valine [periplasm]. L-valine transport via diffusion (extracellular to periplasm), encoded by WP_090284954.1.
- Zinc [extracellular space] <-> Zinc [periplasm]. Zinc (Zn+2) transport via diffusion (extracellular to periplasm), encoded by WP_090284954.1.

Genes: WP_090284954.1, WP_090286850.1, WP_090286294.1